One subsystem of Path2Models BMID000000140272, a genome-scale metabolic model of Drosophila simulans: 10 reactions and 56 genes.
The model assigns no subsystems; reactions are grouped by the KEGG pathway of their KEGG reaction, so a group may be only a fragment of its pathway. Arrows are two-way because the pipeline did not curate directions.

reaction | equation | compartment | EC | gene rule | PMID
4-glutathionyl cyclophosphamide hydrolase | H2O + 4-Glutathionyl cyclophosphamide <-> Aldophosphamide + glutathione | intracellular | 2.5.1.18 | Dsim_GD10633 or Dsim_GD10672 or Dsim_GD10955 or Dsim_GD11370 or Dsim_GD11371 or Dsim_GD11372 or Dsim_GD11373 or Dsim_GD11374 or Dsim_GD11375 or Dsim_GD11376 or Dsim_GD11377 or Dsim_GD11378 or Dsim_GD11388 or Dsim_GD12978 or Dsim_GD14099 or Dsim_GD14100 or Dsim_GD17126 or Dsim_GD17492 or Dsim_GD17510 or Dsim_GD18815 or Dsim_GD18816 or Dsim_GD18817 or Dsim_GD18818 or Dsim_GD18819 or Dsim_GD18820 or Dsim_GD18821 or Dsim_GD18822 or Dsim_GD19500 or Dsim_GD20577 or Dsim_GD20578 or Dsim_GD20579 or Dsim_GD24922 or Dsim_GD25394 or Dsim_GD25495 | -
alcophosphamide:NAD+ oxidoreductase | H(+) + NADH(2-) + Aldophosphamide <-> Alcophosphamide + NAD(+) | intracellular | 1.1.1.1 | Dsim_GD20694 or Dsim_GD23968 | -
2-phenyl-1,3-propanediol monocarbamate:NAD+ oxidoreductase | H(+) + NADH(2-) + 3-Carbamoyl-2-phenylpropionaldehyde <-> 2-Phenyl-1,3-propanediol monocarbamate + NAD(+) | intracellular | 1.1.1.1 | Dsim_GD20694 or Dsim_GD23968 | -
4-hydroxy-5-phenyltetrahydro-1,3-oxazin-2-one:NAD+ oxidoreductase | H(+) + NADH(2-) + 5-Phenyl-1,3-oxazinane-2,4-dione <-> 4-Hydroxy-5-phenyltetrahydro-1,3-oxazin-2-one + NAD(+) | intracellular | 1.1.1.1 | Dsim_GD20694 or Dsim_GD23968 | -
R08261 | H(+) + Codeine-6-glucuronide + UDP <-> codeine(1+) + UDP-alpha-D-glucuronate(3-) | intracellular | 2.4.1.17 | Dsim_GD12307 or Dsim_GD16447 or Dsim_GD18734 or Dsim_GD20543 or Dsim_GD20680 or Dsim_GD20681 or Dsim_GD20682 or Dsim_GD20684 or Dsim_GD20686 or Dsim_GD21706 or Dsim_GD23396 or Dsim_GD23454 or Dsim_GD24083 or Dsim_GD24084 or Dsim_GD24159 or Dsim_GD25117 or Dsim_GD25217 or Dsim_GD25218 or Dsim_GD25513 | -
R08262 | H(+) + UDP + Morphine-3-glucuronide <-> morphine(1+) + UDP-alpha-D-glucuronate(3-) | intracellular | 2.4.1.17 | Dsim_GD12307 or Dsim_GD16447 or Dsim_GD18734 or Dsim_GD20543 or Dsim_GD20680 or Dsim_GD20681 or Dsim_GD20682 or Dsim_GD20684 or Dsim_GD20686 or Dsim_GD21706 or Dsim_GD23396 or Dsim_GD23454 or Dsim_GD24083 or Dsim_GD24084 or Dsim_GD24159 or Dsim_GD25117 or Dsim_GD25217 or Dsim_GD25218 or Dsim_GD25513 | -
R08263 | H(+) + UDP + Morphine-6-glucuronide <-> morphine(1+) + UDP-alpha-D-glucuronate(3-) | intracellular | 2.4.1.17 | Dsim_GD12307 or Dsim_GD16447 or Dsim_GD18734 or Dsim_GD20543 or Dsim_GD20680 or Dsim_GD20681 or Dsim_GD20682 or Dsim_GD20684 or Dsim_GD20686 or Dsim_GD21706 or Dsim_GD23396 or Dsim_GD23454 or Dsim_GD24083 or Dsim_GD24084 or Dsim_GD24159 or Dsim_GD25117 or Dsim_GD25217 or Dsim_GD25218 or Dsim_GD25513 | -
Citalopram:oxygen oxidoreductase(deaminating)(flavin-containing) | H2O + dioxygen + Citalopram <-> hydrogen peroxide + Citalopram aldehyde + dimethylaminium | intracellular | 1.4.3.4 | Dsim_GD21084 | -
Demethylcitalopram:oxygen oxidoreductase(deaminating)(flavin-containing) | H2O + dioxygen + Demethylcitalopram <-> hydrogen peroxide + methylammonium + Citalopram aldehyde | intracellular | 1.4.3.4 | Dsim_GD21084 | -
didemethylcitalopram:oxygen oxidoreductase(deaminating)(flavin-containing) | H2O + dioxygen + Didemethylcitalopram <-> NH4(+) + hydrogen peroxide + Citalopram aldehyde | intracellular | 1.4.3.4 | Dsim_GD21084 | -

Genes: Dsim_GD10633, Dsim_GD10672, Dsim_GD10955, Dsim_GD11370, Dsim_GD11371, Dsim_GD11372, Dsim_GD11373, Dsim_GD11374, Dsim_GD11375, Dsim_GD11376, Dsim_GD11377, Dsim_GD11378, Dsim_GD11388, Dsim_GD12978, Dsim_GD14099, Dsim_GD14100, Dsim_GD17126, Dsim_GD17492, Dsim_GD17510, Dsim_GD18815, Dsim_GD18816, Dsim_GD18817, Dsim_GD18818, Dsim_GD18819, Dsim_GD18820, Dsim_GD18821, Dsim_GD18822, Dsim_GD19500, Dsim_GD20577, Dsim_GD20578, Dsim_GD20579, Dsim_GD24922, Dsim_GD25394, Dsim_GD25495, Dsim_GD20694, Dsim_GD23968, Dsim_GD12307, Dsim_GD16447, Dsim_GD18734, Dsim_GD20543, Dsim_GD20680, Dsim_GD20681, Dsim_GD20682, Dsim_GD20684, Dsim_GD20686, Dsim_GD21706, Dsim_GD23396, Dsim_GD23454, Dsim_GD24083, Dsim_GD24084, Dsim_GD24159, Dsim_GD25117, Dsim_GD25217, Dsim_GD25218, Dsim_GD25513, Dsim_GD21084

Subsystem: Drug metabolism - cytochrome P450